Organism: Cetobacterium ceti. Proteins placed by automatic annotation (unreviewed entries).

Sub-pathway: 7,8-diaminononanoate from 8-amino-7-oxononanoate (SAM route)
Step 1 of 1: adenosylmethionine--8-amino-7-oxononanoate transaminase (EC 2.6.1.62). Genes: bioA (SAMN02745174_02121, A0A1T4Q0M6)
  (8S)-8-amino-7-oxononanoate + S-adenosyl-L-methionine = S-adenosyl-4-methylsulfanyl-2-oxobutanoate + (7R,8S)-7,8-diammoniononanoate [RHEA:16861]

Sub-pathway: biotin from 7,8-diaminononanoate
Step 1 of 2: dethiobiotin synthase (EC 6.3.3.3). Genes: bioD (SAMN02745174_02122, A0A1T4Q053)
  (7R,8S)-7,8-diammoniononanoate + CO2 + ATP = (4R,5S)-dethiobiotin + ADP + phosphate + 3 H(+) [RHEA:15805]
  (7R,8S)-8-amino-7-(carboxyamino)nonanoate + ATP = (4R,5S)-dethiobiotin + ADP + phosphate + H(+) [RHEA:63684]
Step 2 of 2: biotin synthase (EC 2.8.1.6). Genes: bioB (SAMN02745174_02123, A0A1T4Q009)
  (4R,5S)-dethiobiotin + (sulfur carrier)-SH + 2 reduced [2Fe-2S]-[ferredoxin] + 2 S-adenosyl-L-methionine = (sulfur carrier)-H + biotin + 2 5'-deoxyadenosine + 2 L-methionine + 2 oxidized [2Fe-2S]-[ferredoxin] [RHEA:22060]

Pathway: biotin biosynthesis (cofactor biosynthesis) in Cetobacterium ceti.
